L-arginine biosynthesis in Acinetobacter dispersus

Class: Amino-acid biosynthesis. Proteins placed by automatic annotation (unreviewed entries).

Sub-pathway: N(2)-acetyl-L-ornithine from L-glutamate
Step 1 of 4: amino-acid N-acetyltransferase (EC 2.3.1.1). Genes: argA (F904_01282, N9MUH3)
  L-glutamate + acetyl-CoA = N-acetyl-L-glutamate + CoA + H(+) [RHEA:24292]
Step 1 of 4: amino-acid N-acetyltransferase (EC 2.3.1.1); glutamate N-acetyltransferase (EC 2.3.1.35). Genes: argJ (F904_03225, N9MTL6)
  L-glutamate + acetyl-CoA = N-acetyl-L-glutamate + CoA + H(+) [RHEA:24292]
  N(2)-acetyl-L-ornithine + L-glutamate = N-acetyl-L-glutamate + L-ornithine [RHEA:15349]
Step 2 of 4: acetylglutamate kinase (EC 2.7.2.8). Genes: argB (F904_03031, N9L9Z6)
  N-acetyl-L-glutamate + ATP = N-acetyl-L-glutamyl 5-phosphate + ADP [RHEA:14629]
Step 3 of 4: N-acetyl-gamma-glutamyl-phosphate reductase (EC 1.2.1.38). Genes: argC (F904_01930, N9L6S6)
  N-acetyl-L-glutamate 5-semialdehyde + phosphate + NADP(+) = N-acetyl-L-glutamyl 5-phosphate + NADPH + H(+) [RHEA:21588]
Step 4 of 4: acetylornithine transaminase (EC 2.6.1.11). Genes: argD (F904_02843, N9MHZ0), argD (F904_01897, N9MPT2)
  N(2)-acetyl-L-ornithine + 2-oxoglutarate = N-acetyl-L-glutamate 5-semialdehyde + L-glutamate [RHEA:18049]

Sub-pathway: carbamoyl phosphate from bicarbonate
Step 1 of 1: carbamoyl-phosphate synthase (glutamine-hydrolyzing) (EC 6.3.5.5). Genes: carA (F904_00524, N9LFX3)
  hydrogencarbonate + L-glutamine + 2 ATP + H2O = carbamoyl phosphate + L-glutamate + 2 ADP + phosphate + 2 H(+) [RHEA:18633]
  L-glutamine + H2O = L-glutamate + NH4(+) [RHEA:15889]
Step 1 of 1: carbamoyl-phosphate synthase (glutamine-hydrolyzing) (EC 6.3.5.5); carbamoyl-phosphate synthase (ammonia) (EC 6.3.4.16). Genes: carB (F904_00525, N9LG65)
  hydrogencarbonate + L-glutamine + 2 ATP + H2O = carbamoyl phosphate + L-glutamate + 2 ADP + phosphate + 2 H(+) [RHEA:18633]
  hydrogencarbonate + NH4(+) + 2 ATP = carbamoyl phosphate + 2 ADP + phosphate + 2 H(+) [RHEA:18029]

Sub-pathway: L-arginine from L-ornithine and carbamoyl phosphate
Step 2 of 3: argininosuccinate synthase (EC 6.3.4.5). Genes: argG (F904_00037, N9LLV6)
  L-citrulline + L-aspartate + ATP = 2-(N(omega)-L-arginino)succinate + AMP + diphosphate + H(+) [RHEA:10932]
Step 3 of 3: argininosuccinate lyase (EC 4.3.2.1). Genes: argH (F904_03343, N9L4L3)
  2-(N(omega)-L-arginino)succinate = fumarate + L-arginine [RHEA:24020]
